MapMan bin: Protein modification > protein folding > protein folding catalyst (FKBP)
Species: Ananas comosus
Database: MapMan bin assignment (PLAZA 5.0)
Identifier: 18.13.2
Parent bin: Protein modification > protein folding

Genes assigned to this bin (19):
Aco001270, Aco002735, Aco004561, Aco008325, Aco016124, Aco016209, Aco017434, Aco017484, Aco018380, Aco023694, Aco024631, Aco029142, LOC109709833, LOC109711198, LOC109715308, LOC109715475, LOC109724829, LOC109724879, LOC109728402
